One subsystem of AGORA2 Nocardioides massiliensis GD13, a genome-scale metabolic model of Nocardioides massiliensis GD13, version 2.01: 9 reactions and 24 genes.
Reactions are grouped by the subsystem they have in other AGORA2 strains.

- 2 Acetyl-CoA ⇌ Acetoacetyl-CoA + Coenzyme A in the cytoplasm. Acetyl Coenzyme A C-Acetyltransferase (EC 2.3.1.9), encoded by Nocardioides_massiliensis_GD13.RAST.CDS.798 or Nocardioides_massiliensis_GD13.RAST.CDS.4199 or Nocardioides_massiliensis_GD13.RAST.CDS.2248 or Nocardioides_massiliensis_GD13.RAST.CDS.2149 or Nocardioides_massiliensis_GD13.RAST.CDS.2849 or Nocardioides_massiliensis_GD13.RAST.CDS.3208 or Nocardioides_massiliensis_GD13.RAST.CDS.1423 or Nocardioides_massiliensis_GD13.RAST.CDS.4227 or Nocardioides_massiliensis_GD13.RAST.CDS.3566 or Nocardioides_massiliensis_GD13.RAST.CDS.3170 or Nocardioides_massiliensis_GD13.RAST.CDS.1096 or Nocardioides_massiliensis_GD13.RAST.CDS.3976 or Nocardioides_massiliensis_GD13.RAST.CDS.3844 or Nocardioides_massiliensis_GD13.RAST.CDS.163 or Nocardioides_massiliensis_GD13.RAST.CDS.3166 or Nocardioides_massiliensis_GD13.RAST.CDS.2248 or Nocardioides_massiliensis_GD13.RAST.CDS.2149 or Nocardioides_massiliensis_GD13.RAST.CDS.3208 or Nocardioides_massiliensis_GD13.RAST.CDS.2849 or Nocardioides_massiliensis_GD13.RAST.CDS.4199 or Nocardioides_massiliensis_GD13.RAST.CDS.3566 or Nocardioides_massiliensis_GD13.RAST.CDS.1096 or Nocardioides_massiliensis_GD13.RAST.CDS.3166 or Nocardioides_massiliensis_GD13.RAST.CDS.3976 or Nocardioides_massiliensis_GD13.RAST.CDS.3844 or Nocardioides_massiliensis_GD13.RAST.CDS.163.
- anthranilate + 5-Phospho-alpha-D-ribose 1-diphosphate → Diphosphate + N-(5-Phospho-D-ribosyl)anthranilate in the cytoplasm. anthranilate phosphoribosyltransferase (EC 2.4.2.18), encoded by Nocardioides_massiliensis_GD13.RAST.CDS.3537.
- Water + 3-hydroxy-L-kynurenine → 3-hydroxyanthranilate + L-alanine in the cytoplasm. 3-Hydroxy-L-Kynurenine Hydrolase (EC 3.7.1.3), encoded by Nocardioides_massiliensis_GD13.RAST.CDS.969 or Nocardioides_massiliensis_GD13.RAST.CDS.3629.
- 1-(2-Carboxyphenylamino)-1-deoxy-D-ribulose 5-phosphate + proton → C-(3-Indolyl)-glycerol 3-phosphate + Carbon dioxide + Water in the cytoplasm. indole-3-glycerol-phosphate synthase (EC 4.1.1.48), encoded by Nocardioides_massiliensis_GD13.RAST.CDS.1350.
- C-(3-Indolyl)-glycerol 3-phosphate + L-serine → Glyceraldehyde 3-phosphate + Water + L-tryptophan in the cytoplasm. tryptophan synthase (indoleglycerol phosphate) (EC 4.2.1.20), encoded by Nocardioides_massiliensis_GD13.RAST.CDS.1349 and Nocardioides_massiliensis_GD13.RAST.CDS.1348.
- C-(3-Indolyl)-glycerol 3-phosphate ⇌ Glyceraldehyde 3-phosphate + Indole in the cytoplasm. (1S,2R)-1-C-(indol-3-yl)glycerol 3-phosphate (EC 4.2.1.20), encoded by Nocardioides_massiliensis_GD13.RAST.CDS.1349 and Nocardioides_massiliensis_GD13.RAST.CDS.1348.
- Indole + L-serine → Water + L-tryptophan in the cytoplasm. tryptophan synthase (indole) (EC 4.2.1.122, 4.2.1.20), encoded by Nocardioides_massiliensis_GD13.RAST.CDS.1349 and Nocardioides_massiliensis_GD13.RAST.CDS.1348.
- O2 + L-tryptophan → N-formyl-L-kynurenine in the cytoplasm. L-Tryptophan:Oxygen 2, 3-Oxidoreductase (Decyclizing) (EC 1.13.11.11, 1.13.11.52), encoded by Nocardioides_massiliensis_GD13.RAST.CDS.2233 or Nocardioides_massiliensis_GD13.RAST.CDS.782.
- N-formyl-L-kynurenine + Water → L-kynurenine + Formate + proton in the cytoplasm. N-Formyl-L-Kynurenine Amidohydrolase (EC 3.5.1.9), encoded by Nocardioides_massiliensis_GD13.RAST.CDS.1429.

Genes: Nocardioides_massiliensis_GD13.RAST.CDS.798, Nocardioides_massiliensis_GD13.RAST.CDS.4199, Nocardioides_massiliensis_GD13.RAST.CDS.2248, Nocardioides_massiliensis_GD13.RAST.CDS.2149, Nocardioides_massiliensis_GD13.RAST.CDS.2849, Nocardioides_massiliensis_GD13.RAST.CDS.3208, Nocardioides_massiliensis_GD13.RAST.CDS.1423, Nocardioides_massiliensis_GD13.RAST.CDS.4227, Nocardioides_massiliensis_GD13.RAST.CDS.3566, Nocardioides_massiliensis_GD13.RAST.CDS.3170, Nocardioides_massiliensis_GD13.RAST.CDS.1096, Nocardioides_massiliensis_GD13.RAST.CDS.3976, Nocardioides_massiliensis_GD13.RAST.CDS.3844, Nocardioides_massiliensis_GD13.RAST.CDS.163, Nocardioides_massiliensis_GD13.RAST.CDS.3166, Nocardioides_massiliensis_GD13.RAST.CDS.3537, Nocardioides_massiliensis_GD13.RAST.CDS.1429, Nocardioides_massiliensis_GD13.RAST.CDS.969, Nocardioides_massiliensis_GD13.RAST.CDS.3629, Nocardioides_massiliensis_GD13.RAST.CDS.1350, Nocardioides_massiliensis_GD13.RAST.CDS.2233, Nocardioides_massiliensis_GD13.RAST.CDS.782, Nocardioides_massiliensis_GD13.RAST.CDS.1349, Nocardioides_massiliensis_GD13.RAST.CDS.1348

Subsystem: Tryptophan metabolism